Pathway: Phenylalanine, tyrosine and tryptophan biosynthesis - Gigantopelta aegis (peltospirid snail)
KEGG pathway gae00400
Organism: Gigantopelta aegis (peltospirid snail) (Eukaryotes > Animals > other Protostomes > Mollusks)
Projected from a reference pathway through KEGG orthologs, so not all of it need apply to this organism.
Class: Metabolism > Amino acid metabolism

## Reactions
- Phenylpyruvate <=> L-Phenylalanine. L-Phenylalanine + 2-Oxoglutarate <=> Phenylpyruvate + L-Glutamate (R00694, EC 2.6.1.1, 2.6.1.5). Catalysed by tyrosine aminotransferase: 121388859; aspartate aminotransferase, cytoplasmic: 121384155; aspartate aminotransferase, mitochondrial: 121388061.
- 3-(4-Hydroxyphenyl)pyruvate <=> L-Tyrosine. L-Tyrosine + 2-Oxoglutarate <=> 3-(4-Hydroxyphenyl)pyruvate + L-Glutamate (R00734, EC 2.6.1.1, 2.6.1.5). Catalysed by tyrosine aminotransferase: 121388859; aspartate aminotransferase, cytoplasmic: 121384155; aspartate aminotransferase, mitochondrial: 121388061.
- L-Phenylalanine => L-Tyrosine. Tetrahydrobiopterin + L-Phenylalanine + Oxygen <=> Dihydrobiopterin + L-Tyrosine + H2O (R01795, EC 1.14.16.1). Catalysed by phenylalanine-4-hydroxylase: 121372754.
